Fatty acid biosynthesis in Ophiocordyceps camponoti-floridani

Class: Lipid metabolism. Proteins placed by automatic annotation (unreviewed entries).

Member: very-long-chain (3R)-3-hydroxyacyl-CoA dehydratase (EC 4.2.1.134). Genes: GQ602_004982 (A0A8H4VCR6)
  a very-long-chain (3R)-3-hydroxyacyl-CoA = a very-long-chain (2E)-enoyl-CoA + H2O [RHEA:45812]
Member: very-long-chain 3-oxoacyl-CoA reductase (EC 1.1.1.330). Genes: GQ602_006336 (A0A8H4Q323)
  a very-long-chain (3R)-3-hydroxyacyl-CoA + NADP(+) = a very-long-chain 3-oxoacyl-CoA + NADPH + H(+) [RHEA:48680]
